# Lysine biosynthesis - Legionella micdadei
KEGG pathway tmc00300
Organism: Legionella micdadei (Prokaryotes > Bacteria > other Gammaproteobacteria > Legionella)
Projected from a reference pathway through KEGG orthologs, so not all of it need apply to this organism.
Class: Metabolism > Amino acid metabolism

Lysine biosynthesis, succinyl-DAP pathway, aspartate => lysine (module M00016, complete in this genome):
(1) L-Aspartate => 4-Phospho-L-aspartate. ATP + L-Aspartate <=> ADP + 4-Phospho-L-aspartate (R00480, EC 2.7.2.4). Catalysed by aspartate kinase: lysC (LMI_1062); bifunctional diaminopimelate decarboxylase / aspartate kinase: LMI_1048.
(2) 4-Phospho-L-aspartate => L-Aspartate 4-semialdehyde. L-Aspartate 4-semialdehyde + Orthophosphate + NADP+ <=> 4-Phospho-L-aspartate + NADPH + H+ (R02291, EC 1.2.1.11). Catalysed by aspartate-semialdehyde dehydrogenase: asd (LMI_2614).
(3) L-Aspartate 4-semialdehyde => (2S,4S)-4-Hydroxy-2,3,4,5-tetrahydrodipicolinate. L-Aspartate 4-semialdehyde + Pyruvate <=> (2S,4S)-4-Hydroxy-2,3,4,5-tetrahydrodipicolinate + H2O (R10147, EC 4.3.3.7). Catalysed by 4-hydroxy-tetrahydrodipicolinate synthase: dapA (LMI_1013).
(4) (2S,4S)-4-Hydroxy-2,3,4,5-tetrahydrodipicolinate => 2,3,4,5-Tetrahydrodipicolinate. 2,3,4,5-Tetrahydrodipicolinate + NAD+ + H2O <=> (2S,4S)-4-Hydroxy-2,3,4,5-tetrahydrodipicolinate + NADH + H+ (R04198, EC 1.17.1.8). Catalysed by 4-hydroxy-tetrahydrodipicolinate reductase: dapB (LMI_0144). Alternatively: 2,3,4,5-Tetrahydrodipicolinate + NADP+ + H2O <=> (2S,4S)-4-Hydroxy-2,3,4,5-tetrahydrodipicolinate + NADPH + H+ (R04199, EC 1.17.1.8). Catalysed by 4-hydroxy-tetrahydrodipicolinate reductase: dapB.
(5) 2,3,4,5-Tetrahydrodipicolinate => N-Succinyl-2-L-amino-6-oxoheptanedioate. Succinyl-CoA + 2,3,4,5-Tetrahydrodipicolinate + H2O <=> CoA + N-Succinyl-2-L-amino-6-oxoheptanedioate (R04365, EC 2.3.1.117). Catalysed by 2,3,4,5-tetrahydropyridine-2,6-dicarboxylate N-succinyltransferase: dapD (LMI_1268).
(6) N-Succinyl-2-L-amino-6-oxoheptanedioate <=> N-Succinyl-LL-2,6-diaminoheptanedioate. N-Succinyl-LL-2,6-diaminoheptanedioate + 2-Oxoglutarate <=> N-Succinyl-2-L-amino-6-oxoheptanedioate + L-Glutamate (R04475, EC 2.6.1.17). Catalysed by acetylornithine/N-succinyldiaminopimelate aminotransferase: argD (LMI_3066).
(7) N-Succinyl-LL-2,6-diaminoheptanedioate => LL-2,6-Diaminoheptanedioate. N-Succinyl-LL-2,6-diaminoheptanedioate + H2O <=> Succinate + LL-2,6-Diaminoheptanedioate (R02734, EC 3.5.1.18). Catalysed by succinyl-diaminopimelate desuccinylase: dapE (LMI_1267).
(8) LL-2,6-Diaminoheptanedioate <=> meso-2,6-Diaminoheptanedioate (R02735, EC 5.1.1.7). Catalysed by diaminopimelate epimerase: dapF (LMI_0486).
(9) meso-2,6-Diaminoheptanedioate => L-Lysine. meso-2,6-Diaminoheptanedioate <=> L-Lysine + CO2 (R00451, EC 4.1.1.20). Catalysed by bifunctional diaminopimelate decarboxylase / aspartate kinase: LMI_1048.

Further reactions:
  meso-2,6-Diaminoheptanedioate => UDP-N-acetylmuramoyl-L-alanyl-gamma-D-glutamyl-meso-2,6-diaminopimelate. ATP + UDP-N-acetylmuramoyl-L-alanyl-D-glutamate + meso-2,6-Diaminoheptanedioate <=> ADP + Orthophosphate + UDP-N-acetylmuramoyl-L-alanyl-gamma-D-glutamyl-meso-2,6-diaminopimelate (R02788, EC 6.3.2.13). Catalysed by UDP-N-acetylmuramoyl-L-alanyl-D-glutamate--2,6-diaminopimelate ligase: murE (LMI_1160).
  UDP-N-acetylmuramoyl-L-alanyl-gamma-D-glutamyl-meso-2,6-diaminopimelate => UDP-N-acetylmuramoyl-L-alanyl-D-glutamyl-6-carboxy-L-lysyl-D-alanyl-D-alanine. ATP + UDP-N-acetylmuramoyl-L-alanyl-gamma-D-glutamyl-meso-2,6-diaminopimelate + D-Alanyl-D-alanine <=> ADP + Orthophosphate + UDP-N-acetylmuramoyl-L-alanyl-D-glutamyl-6-carboxy-L-lysyl-D-alanyl-D-alanine (R04617, EC 6.3.2.10). Catalysed by UDP-N-acetylmuramoyl-tripeptide--D-alanyl-D-alanine ligase: murF (LMI_0316).

Modules complete in this genome:
  Lysine biosynthesis, succinyl-DAP pathway, aspartate => lysine (M00016)
